L-cysteine biosynthesis III (from L-homocysteine)

Organism: Zea mays Tzi8
Source: MaizeGDB_E2P2_Tzi8 E2P2 pathway table (computationally predicted pathway/genome database)
The source copy stores no step order; order and directions below are inferred from shared metabolites.

Identifier: HOMOCYSDEGR-PWY
Synonyms: L-homocysteine degradation
Pathway class: L-cysteine Biosynthesis; L-homocysteine Degradation
Linked pathways: L-serine -> L-serine biosynthesis I
Evidence in the reference record: computational

Reaction steps:
1. L-homocysteine + L-serine <=> H2O + L-cystathionine (EC 4.2.1.22; CYSTATHIONINE-BETA-SYNTHASE-RXN)
   enzyme: cystathionine beta-synthase, encoded by Zm00042ab009310
2. 2-iminobutanoate + H2O => 2-oxobutanoate + ammonium (EC 3.5.99.10; RXN-15123; spontaneous)
   enzyme: 2-iminobutanoate/2-iminopropanoate deaminase, encoded by Zm00042ab338030

Genes (2): Zm00042ab009310, Zm00042ab338030
